Glycerolipid metabolism in Lachnoclostridium edouardi
Subsystem of 1926283.3 (emmamglass/ProbioticsAndWomensHealth), a genome-scale metabolic model of Lachnoclostridium edouardi. It holds 7 reactions and 9 genes.
The model file names no subsystems; reactions are grouped by the subsystem or pathway that their identifiers have in BiGG, VMH, KEGG or MetaCyc, so a group may be only a fragment of its pathway.
Gene identifiers with a prefix, such as paej:H70737_10085, appear to be sequence matches in KEGG and can belong to other species.

- Phosphatidylglycerol + Diglucosyl-diacylglycerol <=> Glycerophosphoglycoglycerolipid + 1,2-Diacyl-sn-glycerol in the cytosol. Phosphatidylglycerol:Membrane-Derived-Oligosaccharide-D-Glucose Glycerophosphotransferase (EC 2.7.8.20), encoded by paej:H70737_10085 or law:LACWKB8_0514.
- ATP + 1,2-Diacyl-sn-glycerol <=> 1,2-diacyl-sn-glycerol 3-phosphate + ADP + H+ in the cytosol. ATP:1,2-diacylglycerol 3-phosphotransferase (EC 2.7.1.107), encoded by apr:Apre_0330 or bhan:CGC63_12680 or bacq:DOE78_19320.
- H2O + 1,2-Diacyl-sn-glycerol <=> Carboxylic acid + H+ + Glyceride in the cytosol. Diacylglycerol Acylhydrolase (EC 3.1.1.3, 3.1.1.79), encoded by sini:GT972_06020.
- Glyceride + H2O <=> Carboxylic acid + H+ + Glycerol in the cytosol. Monoacylglycerol Acylhydrolase (EC 3.1.1.23, 3.1.1.79), encoded by det:DET0149.
- ATP + Glycerol <=> ADP + H+ + Glycerol-3-phosphate in the cytosol. ATP:glycerol 3-phosphotransferase (EC 2.7.1.30), encoded by csh:Closa_4104.
- CoA + Triglyceride <=> Acyl-CoA + 1,2-Diacyl-sn-glycerol in the cytosol. Acyl-Coa:1,2-Diacyl-Sn-Glycerol O-Acyltransferase (EC 2.3.1.20), encoded by bri:FDF13_00690.
- Triglyceride + H2O <=> 1,2-Diacyl-sn-glycerol + H+ + Fatty acid in the cytosol. Triacylglycerol acylhydrolase (EC 3.1.1.3), encoded by sini:GT972_06020.

Genes: paej:H70737_10085, law:LACWKB8_0514, apr:Apre_0330, bhan:CGC63_12680, bacq:DOE78_19320, det:DET0149, csh:Closa_4104, sini:GT972_06020, bri:FDF13_00690